Organism: Mycobacterium seoulense. Proteins placed by automatic annotation (unreviewed entries).

Sub-pathway: D-alanine from L-alanine
Step 1 of 1: alanine racemase (EC 5.1.1.1). Genes: alr (MSEO_49480, A0A7I7P717)
  L-alanine = D-alanine [RHEA:20249]

Pathway: D-alanine biosynthesis (amino-acid biosynthesis) in Mycobacterium seoulense.
